L-cysteine biosynthesis in Oryza glumipatula

Class: Amino-acid biosynthesis. Proteins placed by automatic annotation (unreviewed entries).

Sub-pathway: L-cysteine from L-serine
Step 1 of 2: serine O-acetyltransferase (EC 2.3.1.30). Genes: OGLUM01G33240 (A0A0D9YE90), OGLUM05G25170 (A0A0E0A1Z9)
  L-serine + acetyl-CoA = O-acetyl-L-serine + CoA [RHEA:24560]

Not placed at a step:
Other members. Genes: OGLUM02G07890 (A0A0D9YNX6), OGLUM03G02630 (A0A0D9Z1Q8)
